Organism: Heterocephalus glaber
Source: Rat Genome Database Pathway Ontology annotations
Evidence codes: ISO sequence orthology

Genes annotated directly (7):
- Cyp11a1 (cytochrome P450 family 11 subfamily A member 1): ISO from SMPDB; ISO PMID:18821018
- Cyp17a1 (cytochrome P450 family 17 subfamily A member 1): ISO from SMPDB; ISO PMID:18821018
- Fdx1 (ferredoxin 1): ISO PMID:18821018
- Fdxr (ferredoxin reductase): ISO PMID:18821018
- LOC101702005 (aromatase): ISO PMID:15583024
- Por (cytochrome p450 oxidoreductase): ISO PMID:18821018
- Star (steroidogenic acute regulatory protein): ISO PMID:18821018

Genes annotated directly: ISO from SMPDB (5):
Akr1d1, Cyp11b2, Hsd11b1, Cyp21a2, Hsd11b2

Further genes annotated to more specific terms (6):
- Srd5a2 (steroid 5 alpha-reductase 2)
- Srd5a1 (steroid 5 alpha-reductase 1)
- Hsd17b3 (hydroxysteroid 17-beta dehydrogenase 3)
- Hsd17b2 (hydroxysteroid 17-beta dehydrogenase 2)
- Hsd17b1 (hydroxysteroid 17-beta dehydrogenase 1)
- Sts (steroid sulfatase)

Pathway: steroid hormone biosynthetic pathway
Those metabolic reactions involved in the synthesis of steroid hormones. All steroid hormones are derived from cholesterol. Steroid hormone metabolism is extremely complex and its molecular details are incompletely understood. De novo steroid biosynthesis is confined to very few tissues, primarily the adrenals, the gonads and the placenta.
Identifier: PW:0000040
Parent terms: is a steroid biosynthetic pathway; is a steroid hormone metabolic pathway
Child terms with annotated genes: C21-steroid hormone biosynthetic pathway (8); C19-steroid hormone biosynthetic pathway (11); C18-steroid hormone biosynthetic pathway (11)
